Organism: Canis familiaris

Inferred computationally, by protein orthology, from the curated human pathway; names of forms and residue numbers follow that pathway's proteins.

Steps in order:

1. FLIP(L) and procaspase-8 form heterodimer in FasL/CD95 signaling
Reaction: CASP8(1-480) [cytosol] + FASL:FAS trimer:FADD:CASP8(1-479) [plasma membrane] => FASL:FAS Receptor Trimer:FADD:pro-Caspase-8:FLIP(L) [plasma membrane]
Where:
  FASL:FAS trimer:FADD:CASP8(1-479) = complex of FASL:FAS Receptor Trimer:FADD, CASP8(1-479)
  FASL:FAS Receptor Trimer:FADD = complex of 2 Ghost homologue of FADD, FASL:FAS Receptor Trimer
  FASL:FAS Receptor Trimer = complex of 3 FASL:FAS Receptor monomer
  FASL:FAS Receptor monomer = complex of FAS, FASLG(1-281)
  FASL:FAS Receptor Trimer:FADD:pro-Caspase-8:FLIP(L) = complex of CASP8(1-480), FASL:FAS Receptor Trimer:FADD, CASP8(1-479)
PMID: 20696707, 12215447, 11359904, 12110583, 11384965, 21324892, 12861043, 15209560, 11463813, 15289496
Followed by: step 3

2. FLIP(L) and procaspase-8 form heterodimer in TNF signaling
Reaction: CASP8(1-480) + TRADD:TRAF2:RIPK1:FADD + CASP8(1-479) => TRADD:TRAF2:RIP1:FADD:procaspase-8:FLIP(L)
Location: cytosol
Negative regulators: K63polyUb-CFLAR(1-480) (CASP8)
Where:
  TRADD:TRAF2:RIPK1:FADD = complex of 2 Ghost homologue of FADD, TRAF2:TRADD:RIPK1
  TRAF2:TRADD:RIPK1 = complex of 3 TRADD, RIPK1, 3 TRAF2
  TRADD:TRAF2:RIP1:FADD:procaspase-8:FLIP(L) = complex of CASP8(1-480), TRADD:TRAF2:RIPK1:FADD, CASP8(1-479)
  K63polyUb-CFLAR(1-480) (CASP8): with ubiquitinylated lysine at 460, ubiquitinylated lysine at 462, ubiquitinylated lysine at 473, ubiquitinylated lysine at 474
PMID: 27746017, 19416807, 11359904, 12887920, 28462525, 26494467, 12861043, 18256533, 15209560, 11463813, 24577104, 18838202, 26990987, 20218968, 20951169, 12620240
Followed by: step 3
Leads on, in another pathway, to: Caspase-8 and FLIP(L) processing at TNFR signaling complex

3. Caspase-8 and FLIP(L) processing at DISC
Reaction: DISC:procaspase-8:FLIP(L) [plasma membrane] => DISC:p43/p41CASP8:p43 FLIP(L) [plasma membrane] + CASP8(377-480) [cytosol]
Catalysed by: active caspase-8 [cytosol], cysteine-type endopeptidase activity (active unit: Caspase-8 dimer) (EC 3.4.22.-)
Where:
  DISC:procaspase-8:FLIP(L) = complex of CASP8(1-480), TRADD:TRAF2:RIP1:FADD:CASP8(1-479)
  TRADD:TRAF2:RIP1:FADD:CASP8(1-479) = complex of TRADD:TRAF2:RIPK1:FADD, CASP8(1-479)
  DISC:p43/p41CASP8:p43 FLIP(L) = complex of TRADD:TRAF2:RIPK1:FADD, CASP8(1-374), CASP8(1-376)
  active caspase-8 = complex of 2 Caspase-8 dimer
  Caspase-8 dimer = complex of CASP8(217-374), CASP8(385-479)
PMID: 20696707, 19416807, 10837247, 21235526, 12110583, 19278658, 15024054, 9217161

Participating genes (6): CASP8, FAS, FASLG, RIPK1, TRADD, TRAF2

These steps make up the pathway: Regulation by c-FLIP
Reactome R-CFA-3371378; GO: regulation of extrinsic apoptotic signaling pathway via death domain receptors (GO:1902041)

Parent pathway: Ligand-dependent caspase activation

PMID: 20696707, 19416807, 9208847, 21235526, 9880531, 21324892, 20876774, 9217161, 9228018, 15701649